# RNA processing > organelle machinery > pre-mRNA splicing > mitochondrial RNA splicing > group-II intron splicing > splicing factor (MISF26)

Organism: Tripterygium wilfordii
Source: MapMan bin assignment (PLAZA 5.0)

Genes assigned to this bin (1):
- TWI74G1032

Identifier: 16.11.4.2.1.10
Parent bin: RNA processing > organelle machinery > pre-mRNA splicing > mitochondrial RNA splicing > group-II intron splicing
